Fatty Acid Metabolism in Rhodococcus maanshanensis NBRC 100610
Subsystem of EMBL GEMs Rhodococcus maanshanensis NBRC 100610, a genome-scale metabolic model of Rhodococcus maanshanensis NBRC 100610. It holds 12 reactions and 8 genes.
The model file names no subsystems; reactions are grouped by the subsystem or pathway that their identifiers have in BiGG, VMH, KEGG or MetaCyc, so a group may be only a fragment of its pathway.

1. Palmitoyl CoA desaturase  n C160CoA   n C161CoA, EC 1.14.19.1
   H+ + NADPH + O2 + Palmitoyl-CoA (n-C16:0CoA) -> 2 H2O + Hexadecenoyl-CoA (n-C16:1CoA) + NADP+  (cytosol)
   Genes: WP_072752351.1

2. Stearoyl CoA desaturase  n C180CoA   n C181CoA, EC 1.14.19.1
   H+ + NADPH + O2 + Stearoyl-CoA (n-C18:0CoA) -> 2 H2O + NADP+ + Octadecenoyl-CoA (n-C18:1CoA)  (cytosol)
   Genes: WP_072751709.1

3. FAO10
   ATP + 9 CoA + 7 FAD + 8 H2O + 8 NAD+ + Octadecenoate (n-C18:1) -> 9 Acetyl-CoA + AMP + 7 FADH2 + 8 H+ + 8 NADH + Diphosphate  (cytosol)
   Genes: WP_027501206.1 and WP_072751216.1 and WP_072751217.1 and WP_072753421.1

4. FAO11
   ATP + 8 CoA + 6 FAD + 7 H2O + Hexadecenoate (n-C16:1) + 7 NAD+ -> 8 Acetyl-CoA + AMP + 6 FADH2 + 7 H+ + 7 NADH + Diphosphate  (cytosol)
   Genes: WP_027501206.1 and WP_072751216.1 and WP_072751217.1 and WP_072753421.1

5. Fatty acid synthase  n C140, EC 2.3.1.85
   Dodecanoate (n-C12:0) + 3 H+ + Malonyl-CoA + 2 NADPH -> CO2 + CoA + H2O + 2 NADP+ + Tetradecanoate (n-C14:0)  (cytosol)
   Genes: WP_072753590.1

6. Fatty acid oxidation (tetradecanoate)
   ATP + 7 CoA + 6 FAD + 6 H2O + 6 NAD+ + Tetradecanoate (n-C14:0) -> 7 Acetyl-CoA + AMP + 6 FADH2 + 6 H+ + 6 NADH + Diphosphate  (cytosol)
   Genes: WP_027501206.1 and WP_072751216.1 and WP_072751217.1 and WP_072753421.1

7. PLCD
   H2O + Phosphatidyl 1D myo inositol -> 1,2-Diacyl-sn-glycerol (dihexadecanoyl, n-C16:0) + H+ + 1D-myo-Inositol 1-phosphate  (cytosol)
   Genes: WP_083576586.1

8. PLIPA1E160, EC 3.1.1.32
   H2O + Phosphatidylethanolamine (dihexadecanoyl, n-C16:0) -> 2-Acyl-sn-glycero-3-phosphoethanolamine (n-C16:0) + H+ + Hexadecanoate (n-C16:0)  (cytosol)

9. Fatty acid oxidation (n-C16:0)
   ATP + 8 CoA + 7 FAD + 7 H2O + Hexadecanoate (n-C16:0) + 7 NAD+ -> 8 Acetyl-CoA + AMP + 7 FADH2 + 7 H+ + 7 NADH + Diphosphate  (cytosol)
   Genes: WP_027501206.1 and WP_072751216.1 and WP_072751217.1 and WP_072753421.1

10. PLIPA1E180, EC 3.1.1.32
   H2O + Phosphatidylethanolamine (dioctadecanoyl, n-C18:0) -> 2-Acyl-sn-glycero-3-phosphoethanolamine (n-C18:0) + H+ + Octadecanoate (n-C18:0)  (cytosol)

11. Fatty acid oxidation (octadecanoate)
   ATP + 9 CoA + 8 FAD + 8 H2O + 8 NAD+ + Octadecanoate (n-C18:0) -> 9 Acetyl-CoA + AMP + 8 FADH2 + 8 H+ + 8 NADH + Diphosphate  (cytosol)
   Genes: WP_027501206.1 and WP_072751216.1 and WP_072751217.1 and WP_072753421.1

12. FAS200
   3 H+ + Malonyl-CoA + 2 NADPH + Octadecanoate (n-C18:0) -> CO2 + CoA + H2O + 2 NADP+ + Arachidic acid  (cytosol)

Genes: WP_072752351.1, WP_072751709.1, WP_027501206.1, WP_072751216.1, WP_072751217.1, WP_072753421.1, WP_072753590.1, WP_083576586.1